# Porphyrin metabolism - Streptomyces alboflavus
KEGG pathway salf00860
Organism: Streptomyces alboflavus (Prokaryotes > Bacteria > Actinomycetota > Streptomyces)
The steps and any description are KEGG's general ones. This genome's genes are matched to them by orthology.
Class: Metabolism > Metabolism of cofactors and vitamins

## Cobalamin biosynthesis, cobyrinate a,c-diamide => cobalamin (module M00122, complete in this genome)
Step 1: Cob(II)yrinate a,c diamide => Adenosyl cobyrinate a,c diamide. 2 ATP + 2 Cob(II)yrinate a,c diamide + [Reduced NADPH---hemoprotein reductase] <=> 2 Triphosphate + 2 Adenosyl cobyrinate a,c diamide + [Oxidized NADPH---hemoprotein reductase] (R12184, EC 2.5.1.17). Catalysed by cob(I)alamin adenosyltransferase: SMD44_05925; cob(I)alamin adenosyltransferase: SMD44_01999.
Step 2: Adenosyl cobyrinate a,c diamide => Adenosyl cobyrinate hexaamide. Adenosyl cobyrinate a,c diamide + 4 L-Glutamine + 4 ATP + 4 H2O <=> Adenosyl cobyrinate hexaamide + 4 L-Glutamate + 4 Orthophosphate + 4 ADP (R05225, EC 6.3.5.10). Catalysed by adenosylcobyric acid synthase: SMD44_01995, SMD44_01996.
Step 3: Adenosyl cobyrinate hexaamide => Adenosyl cobinamide. ATP + Adenosyl cobyrinate hexaamide + (R)-1-Aminopropan-2-ol <=> ADP + Orthophosphate + Adenosyl cobinamide (R07302, EC 6.3.1.10). Catalysed by adenosylcobinamide-phosphate synthase: cbiB (SMD44_01994).
Step 4: Adenosyl cobinamide => Adenosyl cobinamide phosphate. Adenosyl cobinamide + ATP <=> Adenosyl cobinamide phosphate + ADP (R05221, EC 2.7.1.156). Catalysed by adenosylcobinamide kinase / adenosylcobinamide-phosphate guanylyltransferase: cobP (SMD44_02379). Alternatively: Adenosyl cobinamide + GTP <=> Adenosyl cobinamide phosphate + GDP (R06558, EC 2.7.1.156). Catalysed by adenosylcobinamide kinase / adenosylcobinamide-phosphate guanylyltransferase: cobP.
Alternative to steps 3-4: Adenosyl cobyrinate hexaamide => Adenosyl cobinamide phosphate. Adenosyl cobyrinate hexaamide + D-1-Aminopropan-2-ol O-phosphate + ATP <=> Adenosyl cobinamide phosphate + ADP + Orthophosphate (R06529, EC 6.3.1.10). Catalysed by adenosylcobinamide-phosphate synthase: cbiB.
Step 5: Adenosyl cobinamide phosphate => Adenosine-GDP-cobinamide. Adenosyl cobinamide phosphate + GTP <=> Adenosine-GDP-cobinamide + Diphosphate (R05222, EC 2.7.7.62). Catalysed by adenosylcobinamide kinase / adenosylcobinamide-phosphate guanylyltransferase: cobP.
Step 6: New starting compound: Dimethylbenzimidazole => N1-(5-Phospho-alpha-D-ribosyl)-5,6-dimethylbenzimidazole. Nicotinate D-ribonucleotide + Dimethylbenzimidazole <=> Nicotinate + N1-(5-Phospho-alpha-D-ribosyl)-5,6-dimethylbenzimidazole + H+ (R04148, EC 2.4.2.21). Catalysed by nicotinate-nucleotide--dimethylbenzimidazole phosphoribosyltransferase: SMD44_01602, SMD44_02381.
Step 7: N1-(5-Phospho-alpha-D-ribosyl)-5,6-dimethylbenzimidazole => alpha-Ribazole. N1-(5-Phospho-alpha-D-ribosyl)-5,6-dimethylbenzimidazole + H2O <=> alpha-Ribazole + Orthophosphate (R04594, EC 3.1.3.73). Catalysed by ribonuclease H / adenosylcobalamin/alpha-ribazole phosphatase: SMD44_02526.
Step 8: Adenosine-GDP-cobinamide + alpha-Ribazole => Cobamide coenzyme. Cobamide coenzyme + GMP <=> Adenosine-GDP-cobinamide + alpha-Ribazole (R05223, EC 2.7.8.26). Catalysed by adenosylcobinamide-GDP ribazoletransferase: SMD44_02385.

## Heme biosynthesis, bacteria, glutamyl-tRNA => coproporphyrin III => heme (module M00926, complete in this genome)
Step 1: L-Glutamyl-tRNA(Glu) => (S)-4-Amino-5-oxopentanoate. L-Glutamyl-tRNA(Glu) + NADPH + H+ <=> (S)-4-Amino-5-oxopentanoate + tRNA(Glu) + NADP+ (R04109, EC 1.2.1.70). Catalysed by glutamyl-tRNA reductase: hemA (SMD44_04940).
Step 2: (S)-4-Amino-5-oxopentanoate => 5-Aminolevulinate. 5-Aminolevulinate <=> (S)-4-Amino-5-oxopentanoate (R02272, EC 5.4.3.8). Catalysed by glutamate-1-semialdehyde 2,1-aminomutase: hemL (SMD44_04983), hemL (SMD44_08047).
Step 3: 5-Aminolevulinate => Porphobilinogen. 2 5-Aminolevulinate <=> Porphobilinogen + 2 H2O (R00036, EC 4.2.1.24). Catalysed by porphobilinogen synthase: hemB (SMD44_04943).
Step 4: Porphobilinogen => Hydroxymethylbilane. 4 Porphobilinogen + H2O <=> Hydroxymethylbilane + 4 Ammonia (R00084, EC 2.5.1.61). Catalysed by hydroxymethylbilane synthase: hemC (SMD44_00648), hemC (SMD44_04941).
Step 5: Hydroxymethylbilane => Uroporphyrinogen III. Hydroxymethylbilane <=> Uroporphyrinogen III + H2O (R03165, EC 4.2.1.75). Catalysed by uroporphyrinogen-III synthase: hemD (SMD44_03278); uroporphyrinogen III methyltransferase / synthase: cobA-hemD (SMD44_04942).
Step 6: Uroporphyrinogen III => Coproporphyrinogen III. Uroporphyrinogen III <=> Coproporphyrinogen III + 4 CO2 (R03197, EC 4.1.1.37). Catalysed by uroporphyrinogen decarboxylase: hemE (SMD44_06636).
Step 7: Coproporphyrinogen III => Coproporphyrin III. Coproporphyrinogen III + 3 Oxygen <=> Coproporphyrin III + 3 Hydrogen peroxide (R04178, EC 1.3.3.15). Catalysed by protoporphyrinogen/coproporphyrinogen III oxidase: SMD44_06639.
Step 8: Coproporphyrin III => Fe-coproporphyrin III. Fe-coproporphyrin III + 2 H+ <=> Coproporphyrin III + Fe2+ (R11329, EC 4.99.1.9). Catalysed by protoporphyrin/coproporphyrin ferrochelatase: hemH (SMD44_06488).
Step 9: Fe-coproporphyrin III => Heme. Fe-coproporphyrin III + 2 Hydrogen peroxide <=> Heme + 2 CO2 + 4 H2O (R11522, EC 1.3.98.5). Catalysed by hydrogen peroxide-dependent heme synthase: SMD44_06640.

## Siroheme biosynthesis, glutamyl-tRNA => siroheme (module M00846, complete in this genome)
Step 1: L-Glutamyl-tRNA(Glu) => (S)-4-Amino-5-oxopentanoate. Reaction R04109 (hemA), as in step 1 of module M00926.
Step 2: (S)-4-Amino-5-oxopentanoate => 5-Aminolevulinate. Reaction R02272 (hemL), as in step 2 of module M00926.
Step 3: 5-Aminolevulinate => Porphobilinogen. Reaction R00036 (hemB), as in step 3 of module M00926.
Step 4: Porphobilinogen => Hydroxymethylbilane. Reaction R00084 (hemC), as in step 4 of module M00926.
Step 5: Hydroxymethylbilane => Uroporphyrinogen III. Reaction R03165 (hemD, cobA-hemD), as in step 5 of module M00926.
Step 6: Uroporphyrinogen III => Precorrin 2. 2 S-Adenosyl-L-methionine + Uroporphyrinogen III <=> 2 S-Adenosyl-L-homocysteine + Precorrin 2 (R03194, EC 2.1.1.107). Catalysed by uroporphyrin-III C-methyltransferase / precorrin-2 dehydrogenase / sirohydrochlorin ferrochelatase: cysG (SMD44_01601); uroporphyrinogen III methyltransferase / synthase: cobA-hemD.
Step 7: Precorrin 2 => Sirohydrochlorin. Precorrin 2 + NAD+ <=> Sirohydrochlorin + NADH + H+ (R03947, EC 1.3.1.76). Catalysed by uroporphyrin-III C-methyltransferase / precorrin-2 dehydrogenase / sirohydrochlorin ferrochelatase: cysG.
Step 8: Sirohydrochlorin => Siroheme. Siroheme + 2 H+ <=> Fe2+ + Sirohydrochlorin (R02864, EC 4.99.1.4). Catalysed by uroporphyrin-III C-methyltransferase / precorrin-2 dehydrogenase / sirohydrochlorin ferrochelatase: cysG.

## Cobalamin biosynthesis, anaerobic, uroporphyrinogen III => sirohydrochlorin => cobyrinate a,c-diamide (module M00924, partly present)
Step 1: Uroporphyrinogen III => Precorrin 2. Reaction R03194 (cysG, cobA-hemD), as in step 6 of module M00846.
Step 2: Precorrin 2 => Sirohydrochlorin. Reaction R03947 (cysG), as in step 7 of module M00846.
Step 3: Sirohydrochlorin => Cobalt-sirohydrochlorin. Sirohydrochlorin + Cobalt ion <=> Cobalt-sirohydrochlorin + 2 H+ (R05807, EC 4.99.1.3). Catalysed by sirohydrochlorin cobaltochelatase: cbiX (SMD44_02007).
Step 4: Cobalt-sirohydrochlorin => Cobalt-factor III. Cobalt-sirohydrochlorin + S-Adenosyl-L-methionine <=> Cobalt-factor III + S-Adenosyl-L-homocysteine (R05808, EC 2.1.1.151). Catalysed by precorrin-2/cobalt-factor-2 C20-methyltransferase: cobI-cbiL (SMD44_02001).
Step 5: Cobalt-factor III => Cobalt-precorrin 4. S-Adenosyl-L-methionine + Cobalt-factor III + Reduced acceptor <=> S-Adenosyl-L-homocysteine + Cobalt-precorrin 4 + Acceptor (R11580, EC 2.1.1.272). Catalysed by cobalt-precorrin 5A hydrolase / cobalt-factor III methyltransferase / precorrin-3B C17-methyltransferase: cbiGH-cobJ (SMD44_02005).
Step 6: Cobalt-precorrin 4 => Cobalt-precorrin 5A. Cobalt-precorrin 4 + S-Adenosyl-L-methionine <=> Cobalt-precorrin 5A + S-Adenosyl-L-homocysteine (R05810, EC 2.1.1.271). Catalysed by precorrin-4/cobalt-precorrin-4 C11-methyltransferase: cobM (SMD44_02003).
Step 7: Cobalt-precorrin 5A => Cobalt-precorrin 5B. Cobalt-precorrin 5A + H2O <=> Cobalt-precorrin 5B + Acetaldehyde (R07772, EC 3.7.1.12). Catalysed by cobalt-precorrin 5A hydrolase / cobalt-factor III methyltransferase / precorrin-3B C17-methyltransferase: cbiGH-cobJ.
Step 8: Cobalt-precorrin 5B => Cobalt-precorrin 6. Reaction R07773. No gene is listed for this step.
Step 9: Cobalt-precorrin 6 => Cobalt-dihydro-precorrin 6. Cobalt-precorrin 6 + NADH + H+ <=> Cobalt-dihydro-precorrin 6 + NAD+ (R05812, EC 1.3.1.106). Catalysed by precorrin-6A/cobalt-precorrin-6A reductase: cobK (SMD44_07527).
Step 10: Cobalt-dihydro-precorrin 6 => Cobalt-precorrin 7. Cobalt-dihydro-precorrin 6 + S-Adenosyl-L-methionine <=> Cobalt-precorrin 7 + S-Adenosyl-L-homocysteine + CO2 (R07774, EC 2.1.1.196). Catalysed by precorrin-6B C5,15-methyltransferase / cobalt-precorrin-6B C5,C15-methyltransferase: cobL (SMD44_01604), SMD44_02004.
Step 11: Cobalt-precorrin 7 => Cobalt-precorrin 8. Cobalt-precorrin 7 + S-Adenosyl-L-methionine <=> Cobalt-precorrin 8 + S-Adenosyl-L-homocysteine (R07775, EC 2.1.1.289). Catalysed by precorrin-6B C5,15-methyltransferase / cobalt-precorrin-6B C5,C15-methyltransferase: cobL, SMD44_02004.
Step 12: Cobalt-precorrin 8 <=> Cobyrinate (R05814, EC 5.4.99.60). Catalysed by precorrin-8X/cobalt-precorrin-8 methylmutase: SMD44_02006.
Step 13: Cobyrinate => Cob(II)yrinate a,c diamide. Cobyrinate + 2 L-Glutamine + 2 ATP + 2 H2O <=> Cob(II)yrinate a,c diamide + 2 L-Glutamate + 2 ADP + 2 Orthophosphate (R05815, EC 6.3.5.11). Catalysed by cobyrinic acid a,c-diamide synthase: cobB-cbiA (SMD44_02000).

## Heme biosynthesis, plants and bacteria, glutamate => heme (module M00121, partly present)
Step 1: L-Glutamate => L-Glutamyl-tRNA(Glu). tRNA(Glu) + L-Glutamate + ATP <=> L-Glutamyl-tRNA(Glu) + Diphosphate + AMP (R05578, EC 6.1.1.17). Catalysed by glutamyl-tRNA synthetase: SMD44_06184.
Step 2: L-Glutamyl-tRNA(Glu) => (S)-4-Amino-5-oxopentanoate. Reaction R04109 (hemA), as in step 1 of module M00926.
Step 3: (S)-4-Amino-5-oxopentanoate => 5-Aminolevulinate. Reaction R02272 (hemL), as in step 2 of module M00926.
Step 4: 5-Aminolevulinate => Porphobilinogen. Reaction R00036 (hemB), as in step 3 of module M00926.
Step 5: Porphobilinogen => Hydroxymethylbilane. Reaction R00084 (hemC), as in step 4 of module M00926.
Step 6: Hydroxymethylbilane => Uroporphyrinogen III. Reaction R03165 (hemD, cobA-hemD), as in step 5 of module M00926.
Step 7: Uroporphyrinogen III => Coproporphyrinogen III. Reaction R03197 (hemE), as in step 6 of module M00926.
Step 8: Coproporphyrinogen III => Protoporphyrinogen IX. Reaction R03220 or R06895. No gene is listed for this step.
Step 9: Protoporphyrinogen IX => Protoporphyrin. Protoporphyrinogen IX + 3 Oxygen <=> Protoporphyrin + 3 Hydrogen peroxide (R03222, EC 1.3.3.4). Catalysed by protoporphyrinogen/coproporphyrinogen III oxidase: SMD44_06639. Alternatively: Protoporphyrinogen IX + 3 Quinone <=> Protoporphyrin + 3 Hydroquinone (R09489, EC 1.3.5.3). Catalysed by menaquinone-dependent protoporphyrinogen oxidase: SMD44_08110.
Step 10: Protoporphyrin => Heme. Protoporphyrin + Fe2+ <=> Heme + 2 H+ (R00310, EC 4.98.1.1). Catalysed by protoporphyrin/coproporphyrin ferrochelatase: hemH.

## Cobalamin biosynthesis, aerobic, uroporphyrinogen III => precorrin 2 => cobyrinate a,c-diamide (module M00925, partly present)
Step 1: Uroporphyrinogen III => Precorrin 2. Reaction R03194 (cysG, cobA-hemD), as in step 6 of module M00846.
Step 2: Precorrin 2 => Precorrin 3A. S-Adenosyl-L-methionine + Precorrin 2 <=> S-Adenosyl-L-homocysteine + Precorrin 3A + H+ (R03948, EC 2.1.1.130). Catalysed by precorrin-2/cobalt-factor-2 C20-methyltransferase: cobI-cbiL.
Step 3: Precorrin 3A => Precorrin 3B. Reaction R05217. No gene is listed for this step.
Step 4: Precorrin 3B => Precorrin 4. S-Adenosyl-L-methionine + Precorrin 3B <=> S-Adenosyl-L-homocysteine + Precorrin 4 (R05180, EC 2.1.1.131). Catalysed by cobalt-precorrin 5A hydrolase / cobalt-factor III methyltransferase / precorrin-3B C17-methyltransferase: cbiGH-cobJ.
Step 5: Precorrin 4 => Precorrin 5. S-Adenosyl-L-methionine + Precorrin 4 <=> S-Adenosyl-L-homocysteine + Precorrin 5 (R05181, EC 2.1.1.133). Catalysed by precorrin-4/cobalt-precorrin-4 C11-methyltransferase: cobM.
Step 6: Precorrin 5 => Precorrin 6X. Precorrin 6X + Acetate + S-Adenosyl-L-homocysteine <=> Precorrin 5 + S-Adenosyl-L-methionine + H2O (R05219, EC 2.1.1.152). Catalysed by precorrin-6A synthase: cobF (SMD44_07530), cobF (SMD44_07531).
Step 7: Precorrin 6X => Precorrin 6Y. Precorrin 6Y + NADP+ <=> Precorrin 6X + NADPH + H+ (R05150, EC 1.3.1.54). Catalysed by precorrin-6A/cobalt-precorrin-6A reductase: cobK.
Step 8: Precorrin 6Y => Precorrin 8X. 2 S-Adenosyl-L-methionine + Precorrin 6Y <=> 2 S-Adenosyl-L-homocysteine + Precorrin 8X + CO2 (R05149, EC 2.1.1.132). Catalysed by precorrin-6B C5,15-methyltransferase / cobalt-precorrin-6B C5,C15-methyltransferase: cobL, SMD44_02004.
Step 9: Precorrin 8X <=> Hydrogenobyrinate (R05177, EC 5.4.99.61). Catalysed by precorrin-8X/cobalt-precorrin-8 methylmutase: SMD44_02006.
Step 10: Hydrogenobyrinate => Hydrogenobyrinate a,c diamide. Hydrogenobyrinate + 2 L-Glutamine + 2 ATP + 2 H2O <=> Hydrogenobyrinate a,c diamide + 2 Orthophosphate + 2 L-Glutamate + 2 ADP (R05224, EC 6.3.5.9). Catalysed by cobyrinic acid a,c-diamide synthase: cobB-cbiA.
Step 11: Hydrogenobyrinate a,c diamide => Cob(II)yrinate a,c diamide. Hydrogenobyrinate a,c diamide + Cobalt ion + ATP + H2O <=> Cob(II)yrinate a,c diamide + Orthophosphate + ADP + H+ (R05227, EC 6.6.1.2). Catalysed by cobaltochelatase CobN: cobN (SMD44_01997).

## Further reactions
Cob(I)yrinate a,c diamide => Adenosyl cobyrinate a,c diamide. Cob(I)yrinate a,c diamide + ATP <=> Adenosyl cobyrinate a,c diamide + Triphosphate (R05220, EC 2.5.1.17). Catalysed by cob(I)alamin adenosyltransferase: SMD44_05925; cob(I)alamin adenosyltransferase: SMD44_01999.
Uroporphyrinogen I => Coproporphyrinogen I. Uroporphyrinogen I <=> Coproporphyrinogen I + 4 CO2 (R04972, EC 4.1.1.37). Catalysed by uroporphyrinogen decarboxylase: hemE.
Protoporphyrin => Magnesium protoporphyrin. ATP + Protoporphyrin + Magnesium cation + H2O <=> ADP + Orthophosphate + Magnesium protoporphyrin + 2 H+ (R03877, EC 6.6.1.1). Catalysed by magnesium chelatase subunit D: chlD (SMD44_01998).
Fe2+ => Fe3+. Oxygen + 4 Fe2+ + 4 H+ <=> 4 Fe3+ + 2 H2O (R00078, EC 1.16.3.1). Catalysed by bacterioferritin: bfr (SMD44_02319); multicopper oxidase: SMD44_02468.
Biliverdin => Bilirubin. Bilirubin + Oxidised coenzyme F420-(gamma-Glu)n <=> Biliverdin + Reduced coenzyme F420-(gamma-Glu)n (R12481, EC 1.3.98.-). Catalysed by F420H(2)-dependent biliverdin reductase: SMD44_04623.
Heme => Heme O. Heme + H2O + trans,trans-Farnesyl diphosphate <=> Heme O + Diphosphate (R07411, EC 2.5.1.141). Catalysed by heme o synthase: cyoE (SMD44_02088).
Heme O => Heme A. Heme O + H2O + 2 Acceptor <=> Heme A + 2 Reduced acceptor (R07412, EC 1.17.99.9). Catalysed by heme a synthase: SMD44_02084.
Heme => Biliverdin + Fe2+. Heme + 6 Reduced ferredoxin + 3 Oxygen + 6 H+ <=> Biliverdin + Fe2+ + CO + 6 Oxidized ferredoxin + 3 H2O (R11579, EC 1.14.15.20). Catalysed by heme oxygenase (biliverdin-producing, ferredoxin): SMD44_02486.
Cob(I)alamin => Cobamide coenzyme. ATP + Cob(I)alamin <=> Triphosphate + Cobamide coenzyme (R01492, EC 2.5.1.17). Catalysed by cob(I)alamin adenosyltransferase: SMD44_05925; cob(I)alamin adenosyltransferase: SMD44_01999.
Cobinamide => Adenosyl cobinamide. ATP + Cobinamide <=> Triphosphate + Adenosyl cobinamide (R07268, EC 2.5.1.17). Catalysed by cob(I)alamin adenosyltransferase: SMD44_05925; cob(I)alamin adenosyltransferase: SMD44_01999.

## Other genes on the map
[EC:6.6.1.1]

## Modules complete in this genome
Cobalamin biosynthesis, cobyrinate a,c-diamide => cobalamin (M00122)
Siroheme biosynthesis, glutamyl-tRNA => siroheme (M00846)
Heme biosynthesis, bacteria, glutamyl-tRNA => coproporphyrin III => heme (M00926)
